Betaine biosynthesis via choline pathway in Gasterosteus aculeatus aculeatus

Class: Amine and polyamine biosynthesis. Proteins placed by automatic annotation (unreviewed entries).

Other members. Genes: ENSGACG00000005956.2 (G3NRD3)
